EMBL GEMs Fictibacillus macauensis ZFHKF 1: Glycolysis / Gluconeogenesis
Organism: Fictibacillus macauensis ZFHKF 1
18 reactions and 24 genes.
The model file names no subsystems; reactions are grouped by the subsystem or pathway that their identifiers have in BiGG, VMH, KEGG or MetaCyc, so a group may be only a fragment of its pathway.

reaction | equation | compartment | EC | gene rule | PMID
Enolase | D-Glycerate 2-phosphate <=> H2O + Phosphoenolpyruvate | cytosol | 4.2.1.11 | WP_007200557.1 | -
Pyruvate kinase | ADP + H+ + Phosphoenolpyruvate => ATP + Pyruvate | cytosol | 2.7.1.40 | WP_007201965.1 | -
Pyruvate dehydrogenase | CoA + NAD+ + Pyruvate => Acetyl-CoA + CO2 + NADH | cytosol | 2.3.1.12 | WP_007202663.1 and WP_007202664.1 and WP_007202665.1 and WP_007202666.1 | -
Phosphoenolpyruvate synthase | ATP + H2O + Pyruvate => AMP + 2 H+ + Phosphoenolpyruvate + Phosphate | cytosol | 2.7.9.2 | WP_007200903.1 | -
Glycine-cleavage complex | NAD+ + Dihydrolipolprotein => H+ + NADH + Lipoylprotein | cytosol | 1.8.1.4 | - | -
Phosphoglycerate mutase | D-Glycerate 2-phosphate <=> 3-Phospho-D-glycerate | cytosol | 5.4.2.12 | WP_007200566.1 or WP_007200943.1 or WP_007201723.1 or WP_007202834.1 | -
Fructose-bisphosphate aldolase | D-Fructose 1,6-bisphosphate <=> Dihydroxyacetone phosphate + Glyceraldehyde 3-phosphate | cytosol | 4.1.2.13 | WP_007203262.1 or WP_007203785.1 | -
Triose-phosphate isomerase | Dihydroxyacetone phosphate <=> Glyceraldehyde 3-phosphate | cytosol | 5.3.1.1 | WP_007200555.1 | -
Glyceraldehyde-3-phosphate dehydrogenase | Glyceraldehyde 3-phosphate + NAD+ + Phosphate <=> 3-Phospho-D-glyceroyl phosphate + H+ + NADH | cytosol | 1.2.1.59 | WP_007200553.1 | -
Glyceraldehyde-3-phosphate dehydrogenase (NAD(P)+) (phosphorylating) | 3-Phospho-D-glyceroyl phosphate + H+ + NADPH => Glyceraldehyde 3-phosphate + NADP+ + Phosphate | cytosol | 1.2.1.59 | WP_007201950.1 | -
Fructose-bisphosphatase | D-Fructose 1,6-bisphosphate + H2O => D-Fructose 6-phosphate + Phosphate | cytosol | 3.1.3.11 | WP_007203782.1 | -
Phosphofructokinase | ATP + D-Fructose 6-phosphate => ADP + D-Fructose 1,6-bisphosphate + H+ | cytosol | 2.7.1.11 | WP_007201966.1 | -
Glucose-6-phosphate isomerase | D-Glucose 6-phosphate <=> D-Fructose 6-phosphate | cytosol | 5.3.1.9 | WP_007202133.1 | -
Glucose-6-phosphate phosphatase | D-Glucose 6-phosphate + H2O => D-Glucose + Phosphate | cytosol | 3.1.3.9 | WP_007201538.1 | -
Hexokinase (D-glucose:ATP) | ATP + D-Glucose => ADP + D-Glucose 6-phosphate + H+ | cytosol | 2.7.1.2 | WP_007202179.1 or WP_007203609.1 | -
Glycogen phosphorylase | Glycogen + Phosphate => D-Glucose 1-phosphate | cytosol | - | - | -
Glucose-1-phosphate adenylyltransferase | ATP + D-Glucose 1-phosphate + H+ => ADPglucose + Diphosphate | cytosol | 2.7.7.27 | WP_007200500.1 | -
Glycogen synthase (ADPGlc) | ADPglucose => ADP + Glycogen + H+ | cytosol | 2.4.1.21 | WP_007200809.1 | -

Genes: WP_007200557.1, WP_007203262.1, WP_007203785.1, WP_007203782.1, WP_007201538.1, WP_007200553.1, WP_007201950.1, WP_007200809.1, WP_007200500.1, WP_007202179.1, WP_007203609.1, WP_007202663.1, WP_007202664.1, WP_007202665.1, WP_007202666.1, WP_007201966.1, WP_007202133.1, WP_007200566.1, WP_007200943.1, WP_007201723.1, WP_007202834.1, WP_007200903.1, WP_007201965.1, WP_007200555.1